A KEGG organism pathway
Organism: Corynebacterium humireducens (Prokaryotes > Bacteria > Actinomycetota > Corynebacterium)
The steps and any description are KEGG's general ones. This genome's genes are matched to them by orthology.

## Genes
* B842_01040: endonuclease III [K10773; EC 3.2.2.-, 4.2.99.18]
* B842_05900: uracil-DNA glycosylase [K03648; EC 3.2.2.27]
* B842_11135: hypothetical protein [K03575; EC 3.2.2.31]
* B842_00395: 3-methyladenine DNA glycosylase [K03652; EC 3.2.2.21]
* B842_08400: Formamidopyrimidine-DNA glycosylase [K10563; EC 3.2.2.23, 4.2.99.18]
* B842_12440: DNA-formamidopyrimidine glycosylase [K10563; EC 3.2.2.23, 4.2.99.18]
* B842_03565: formamidopyrimidine-DNA glycosylase [K05522; EC 3.2.2.-, 4.2.99.18]
* B842_03905: hypothetical protein [K01246; EC 3.2.2.20]
* B842_05655: G/U mismatch-specific DNA glycosylase Mug [K03649; EC 3.2.2.28]
* B842_02390: exodeoxyribonuclease [K01142; EC 3.1.11.2]
* B842_11445: hypothetical protein [K01142; EC 3.1.11.2]
* B842_06015: DNA polymerase I [K02335; EC 2.7.7.7]
* ligA (B842_05600): NAD-dependent DNA ligase LigA [K01972; EC 6.5.1.2]

Name of this pathway: Base excision repair - Corynebacterium humireducens
KEGG pathway chm03410
Class: Genetic Information Processing > Replication and repair
